# Alcohol dehydrogenase 1B (Sorbitol dehydrogenase, Sord, UniProt Q64442)

Organism: Mus musculus
EC: 1.1.1.14
Copies in the complex: 2

## Function
Converts sorbitol to fructose. Part of the polyol pathway that plays an important role in sperm physiology. May play a role in the sperm motility by providing an energetic source for sperm.

## Reactions catalysed
Ethanol + NAD => Acetaldehyde + NADH + Hydrogen Ion